MapMan bin: External stimuli response > symbiont > arbuscule branching > RAM1-dependent transcription factor (WRI5)
Species: Acer truncatum
Database: MapMan bin assignment (PLAZA 5.0)
Identifier: 26.10.2.2
Parent bin: External stimuli response > symbiont > arbuscule branching

Genes assigned to this bin (1):
- Atru.chr11.1902
